Path2Models BMID000000141739: Indole alkaloid biosynthesis
Organism: Coprinopsis cinerea (strain Okayama-7 / 130 / ATCC MYA-4618 / FGSC 9003)
1 reaction and 1 gene.
The model assigns no subsystems; reactions are grouped by the KEGG pathway of their KEGG reaction, so a group may be only a fragment of its pathway. Arrows are two-way because the pipeline did not curate directions.

- H(+) + L-tryptophan zwitterion <=> CO(2) + tryptaminium in the intracellular. L-Tryptophan decarboxy-lyase (EC 4.1.1.28), encoded by CC1G_02020.